L-proline biosynthesis in Nesterenkonia sedimenti

Class: Amino-acid biosynthesis. Proteins placed by automatic annotation (unreviewed entries).

Sub-pathway: L-glutamate 5-semialdehyde from L-glutamate
Step 1 of 2: glutamate 5-kinase (EC 2.7.2.11). Genes: proB (HGQ17_01075, A0A7X8YCN5)
  L-glutamate + ATP = L-glutamyl 5-phosphate + ADP [RHEA:14877]
Step 2 of 2: glutamate-5-semialdehyde dehydrogenase (EC 1.2.1.41). Genes: proA (HGQ17_01080, A0A7X8YCS5)
  L-glutamate 5-semialdehyde + phosphate + NADP(+) = L-glutamyl 5-phosphate + NADPH + H(+) [RHEA:19541]

Sub-pathway: L-proline from L-glutamate 5-semialdehyde
Step 1 of 1: pyrroline-5-carboxylate reductase (EC 1.5.1.2). Genes: proC (HGQ17_06725, A0A7X8TKH8)
  L-proline + NAD(+) = (S)-1-pyrroline-5-carboxylate + NADH + 2 H(+) [RHEA:14105]
  L-proline + NADP(+) = (S)-1-pyrroline-5-carboxylate + NADPH + 2 H(+) [RHEA:14109]
